Organism: Amborella trichopoda
Source: MapMan bin assignment (PLAZA 5.0)

Genes assigned to this bin (1):
- ATR0580G166

MapMan bin: Cytoskeleton organisation > microfilament network > actin polymerisation > Arp2/3 actin polymerization initiation complex > component ArpC3
Identifier: 20.2.2.1.5
Parent bin: Cytoskeleton organisation > microfilament network > actin polymerisation > Arp2/3 actin polymerization initiation complex
